Lipoprotein biosynthesis (N-acyl transfer) in Plesiocystis pacifica SIR-1

Class: Protein modification. Proteins placed by automatic annotation (unreviewed entries).

Member: apolipoprotein N-acyltransferase (EC 2.3.1.269). Genes: lnt (PPSIR1_13013, A6G0A7)
  N-terminal S-1,2-diacyl-sn-glyceryl-L-cysteinyl-[lipoprotein] + a glycerophospholipid = N-acyl-S-1,2-diacyl-sn-glyceryl-L-cysteinyl-[lipoprotein] + a 2-acyl-sn-glycero-3-phospholipid + H(+) [RHEA:48228]
